Organism: Pisum sativum
Source: MapMan bin assignment (PLAZA 5.0)

Genes assigned to this bin (14):
Psat7g118200 Psat1g200680 Psat0s3037g0040 Psat3g176280 Psat5g010560 Psat4g011800 Psat5g033720 Psat5g264120 Psat5g264200 Psat2g094520 Psat1g200720 Psat5g137880 Psat4g104680 Psat2g148560

MapMan bin: Solute transport > channels > ligand-gated cation channel (GLR)
Identifier: 24.3.9
Parent bin: Solute transport > channels
